Sulfate assimilation in Caenorhabditis latens

Class: Sulfur metabolism. Proteins placed by automatic annotation (unreviewed entries).

Other members. Genes: FL83_16424 (A0A261BFF8)
